Pathway: Valine, leucine and isoleucine biosynthesis - Tepidiforma flava
KEGG pathway tfla00290
Organism: Tepidiforma flava (Prokaryotes > Bacteria > Chloroflexota > Tepidiforma)
Derived from the reference map by orthology, which does not show that the pathway is active here.
Class: Metabolism > Amino acid metabolism

## Valine/isoleucine biosynthesis, pyruvate => valine / 2-oxobutanoate => isoleucine (module M00019, complete in this genome)
(1) Pyruvate => (S)-2-Acetolactate. (S)-2-Acetolactate + CO2 <=> 2 Pyruvate (R00226, EC 2.2.1.6). Catalysed by acetolactate synthase I/II/III large subunit: ilvB (O0235_11005), O0235_12435; acetolactate synthase I/III small subunit: ilvN (O0235_11010).
(2) (S)-2-Acetolactate <=> 3-Hydroxy-3-methyl-2-oxobutanoic acid (R05071, EC 1.1.1.86). Catalysed by ketol-acid reductoisomerase: ilvC (O0235_14570).
(3) 3-Hydroxy-3-methyl-2-oxobutanoic acid <=> (R)-2,3-Dihydroxy-3-methylbutanoate. (R)-2,3-Dihydroxy-3-methylbutanoate + NADP+ <=> 3-Hydroxy-3-methyl-2-oxobutanoic acid + NADPH + H+ (R04440, EC 1.1.1.86). Catalysed by ketol-acid reductoisomerase: ilvC.
Alternative to steps 2-3: (S)-2-Acetolactate => (R)-2,3-Dihydroxy-3-methylbutanoate. (R)-2,3-Dihydroxy-3-methylbutanoate + NADP+ <=> (S)-2-Acetolactate + NADPH + H+ (R04439, EC 1.1.1.86). Catalysed by ketol-acid reductoisomerase: ilvC.
(4) (R)-2,3-Dihydroxy-3-methylbutanoate => 3-Methyl-2-oxobutanoic acid. (R)-2,3-Dihydroxy-3-methylbutanoate <=> 3-Methyl-2-oxobutanoic acid + H2O (R04441, EC 4.2.1.9). Catalysed by dihydroxy-acid dehydratase: ilvD (O0235_13080).
(5) 3-Methyl-2-oxobutanoic acid => L-Valine. L-Valine + 2-Oxoglutarate <=> 3-Methyl-2-oxobutanoic acid + L-Glutamate (R01214, EC 2.6.1.42). Catalysed by branched-chain amino acid aminotransferase: O0235_13655.
(6) New starting compound: 2-Oxobutanoate => (S)-2-Aceto-2-hydroxybutanoate. Pyruvate + 2-Oxobutanoate <=> (S)-2-Aceto-2-hydroxybutanoate + CO2 (R08648, EC 2.2.1.6). Catalysed by acetolactate synthase I/II/III large subunit: ilvB, O0235_12435; acetolactate synthase I/III small subunit: ilvN.
(7) (S)-2-Aceto-2-hydroxybutanoate <=> (R)-3-Hydroxy-3-methyl-2-oxopentanoate (R05069, EC 1.1.1.86). Catalysed by ketol-acid reductoisomerase: ilvC.
(8) (R)-3-Hydroxy-3-methyl-2-oxopentanoate <=> (R)-2,3-Dihydroxy-3-methylpentanoate. (R)-2,3-Dihydroxy-3-methylpentanoate + NADP+ <=> (R)-3-Hydroxy-3-methyl-2-oxopentanoate + NADPH + H+ (R05068, EC 1.1.1.86). Catalysed by ketol-acid reductoisomerase: ilvC.
(9) (R)-2,3-Dihydroxy-3-methylpentanoate => (S)-3-Methyl-2-oxopentanoic acid. (R)-2,3-Dihydroxy-3-methylpentanoate <=> (S)-3-Methyl-2-oxopentanoic acid + H2O (R05070, EC 4.2.1.9). Catalysed by dihydroxy-acid dehydratase: ilvD.
(10) (S)-3-Methyl-2-oxopentanoic acid => L-Isoleucine. L-Isoleucine + 2-Oxoglutarate <=> (S)-3-Methyl-2-oxopentanoic acid + L-Glutamate (R02199, EC 2.6.1.42). Catalysed by branched-chain amino acid aminotransferase: O0235_13655.

## Leucine biosynthesis, 2-oxoisovalerate => 2-oxoisocaproate (module M00432, complete in this genome)
(1) 3-Methyl-2-oxobutanoic acid + Acetyl-CoA => alpha-Isopropylmalate. alpha-Isopropylmalate + CoA <=> Acetyl-CoA + 3-Methyl-2-oxobutanoic acid + H2O (R01213, EC 2.3.3.13). Catalysed by 2-isopropylmalate synthase: cimA (O0235_04680), O0235_08650.
(2) alpha-Isopropylmalate <=> (2R,3S)-3-Isopropylmalate. alpha-Isopropylmalate <=> 2-Isopropylmaleate + H2O (R03968, EC 4.2.1.33). Catalysed by 3-isopropylmalate/(R)-2-methylmalate dehydratase large subunit: leuC (O0235_10225); 3-isopropylmalate/(R)-2-methylmalate dehydratase small subunit: leuD (O0235_10220). Then: (2R,3S)-3-Isopropylmalate <=> 2-Isopropylmaleate + H2O (R04001, EC 4.2.1.33). Catalysed by 3-isopropylmalate/(R)-2-methylmalate dehydratase large subunit: leuC; 3-isopropylmalate/(R)-2-methylmalate dehydratase small subunit: leuD.
(3) (2R,3S)-3-Isopropylmalate => 4-Methyl-2-oxopentanoate. (2R,3S)-3-Isopropylmalate + NAD+ <=> (2S)-2-Isopropyl-3-oxosuccinate + NADH + H+ (R04426, EC 1.1.1.85). Catalysed by 3-isopropylmalate dehydrogenase: leuB (O0235_10200). Then: 4-Methyl-2-oxopentanoate + CO2 <=> (2S)-2-Isopropyl-3-oxosuccinate (R01652). Non-enzymatic.

## Isoleucine biosynthesis, pyruvate => 2-oxobutanoate (module M00535, partly present)
(1) Pyruvate => (R)-2-Methylmalate. Reaction R07399. No gene is listed for this step.
(2) (R)-2-Methylmalate => 2-Methylmaleate. (R)-2-Methylmalate <=> 2-Methylmaleate + H2O (R03896, EC 4.2.1.35). Catalysed by 3-isopropylmalate/(R)-2-methylmalate dehydratase large subunit: leuC; 3-isopropylmalate/(R)-2-methylmalate dehydratase small subunit: leuD.
(3) 2-Methylmaleate => D-erythro-3-Methylmalate. 2-Methylmaleate + H2O <=> D-erythro-3-Methylmalate (R03898, EC 4.2.1.35). Catalysed by 3-isopropylmalate/(R)-2-methylmalate dehydratase large subunit: leuC; 3-isopropylmalate/(R)-2-methylmalate dehydratase small subunit: leuD.
(4) D-erythro-3-Methylmalate => 2-Oxobutanoate. 2-Oxobutanoate + CO2 + NADH + H+ <=> D-erythro-3-Methylmalate + NAD+ (R00994, EC 1.1.1.85). Catalysed by 3-isopropylmalate dehydrogenase: leuB.

## Further reactions
L-Leucine <=> 4-Methyl-2-oxopentanoate. L-Leucine + 2-Oxoglutarate <=> 4-Methyl-2-oxopentanoate + L-Glutamate (R01090, EC 2.6.1.42). Catalysed by branched-chain amino acid aminotransferase: O0235_13655.

## Compounds on the reference map, across all species
Pyruvate; Acetyl-CoA; 2-Oxobutanoate; L-Leucine; 3-Methyl-2-oxobutanoic acid; L-Valine; L-Threonine; 4-Methyl-2-oxopentanoate; L-Isoleucine; (S)-3-Methyl-2-oxopentanoic acid; 2-Methylmaleate; alpha-Isopropylmalate; (R)-2-Methylmalate; 2-Isopropylmaleate; 3-Hydroxy-3-methyl-2-oxobutanoic acid; (2S)-2-Isopropyl-3-oxosuccinate; (R)-2,3-Dihydroxy-3-methylbutanoate; (2R,3S)-3-Isopropylmalate; (S)-2-Aceto-2-hydroxybutanoate; (R)-2,3-Dihydroxy-3-methylpentanoate; (S)-2-Acetolactate; D-erythro-3-Methylmalate; (R)-3-Hydroxy-3-methyl-2-oxopentanoate

## Modules complete in this genome
Valine/isoleucine biosynthesis, pyruvate => valine / 2-oxobutanoate => isoleucine (M00019)
Leucine biosynthesis, 2-oxoisovalerate => 2-oxoisocaproate (M00432)

## Related pathways
Glycine, serine and threonine metabolism; Valine, leucine and isoleucine degradation; Pyruvate metabolism
